Glycolysis in Methylorubrum extorquens AM1

Class: Carbohydrate degradation. Proteins placed by automatic annotation (unreviewed entries).

Sub-pathway: D-glyceraldehyde 3-phosphate and glycerone phosphate from D-glucose
Step 2 of 4: glucose-6-phosphate isomerase (EC 5.3.1.9). Genes: tal (MexAM1_META1p4950, C5ASU4), tal (MexAM1_META1p1862, C5B1R8)
  alpha-D-glucose 6-phosphate = beta-D-fructose 6-phosphate [RHEA:11816]
Step 4 of 4: fructose-bisphosphate aldolase (EC 4.1.2.13). Genes: cbbA (MexAM1_META1p2370, C5AQQ6)
  beta-D-fructose 1,6-bisphosphate = D-glyceraldehyde 3-phosphate + dihydroxyacetone phosphate [RHEA:14729]

Sub-pathway: D-glyceraldehyde 3-phosphate from glycerone phosphate
Step 1 of 1: triose-phosphate isomerase (EC 5.3.1.1). Genes: tpiA (MexAM1_META1p5115, C5AU20)
  D-glyceraldehyde 3-phosphate = dihydroxyacetone phosphate [RHEA:18585]

Sub-pathway: pyruvate from D-glyceraldehyde 3-phosphate
Step 2 of 5: phosphoglycerate kinase (EC 2.7.2.3). Genes: pgk (MexAM1_META1p2369, C5AQQ5)
  (2R)-3-phosphoglycerate + ATP = (2R)-3-phospho-glyceroyl phosphate + ADP [RHEA:14801]
Step 3 of 5: phosphoglycerate mutase (2,3-diphosphoglycerate-dependent) (EC 5.4.2.11); phosphoglycerate mutase (2,3-diphosphoglycerate-independent) (EC 5.4.2.12). Genes: gpmA (MexAM1_META1p2472, C5ARE2), gpmA (MexAM1_META1p1116, C5AXT5), gpmA (MexAM1_META1p1218, C5AY29)
  (2R)-2-phosphoglycerate = (2R)-3-phosphoglycerate [RHEA:15901]
Step 4 of 5: phosphopyruvate hydratase (EC 4.2.1.11). Genes: eno (MexAM1_META1p2984, C5AVP6)
  (2R)-2-phosphoglycerate = phosphoenolpyruvate + H2O [RHEA:10164]
Step 5 of 5: pyruvate kinase (EC 2.7.1.40). Genes: pyk (MexAM1_META1p2749, C5ATI9), pyk (MexAM1_META2p0140, C5B3N3)
  pyruvate + ATP = phosphoenolpyruvate + ADP + H(+) [RHEA:18157]
